One subsystem of EMBL GEMs Pimelobacter simplex VKM Ac 2033D, a genome-scale metabolic model of Pimelobacter simplex VKM Ac 2033D: 9 reactions and 13 genes.
The model file names no subsystems; reactions are grouped by the subsystem or pathway that their identifiers have in BiGG, VMH, KEGG or MetaCyc, so a group may be only a fragment of its pathway.

1. D-serine dehydrogenase
   NADP+ + D-Serine <=> 2-Aminomalonate semialdehyde + H+ + NADPH  (cytosol)
   Genes: KR76_RS22110 [WP_038681394_1]

2. L-serine dehydrogenase, EC 1.1.1.276
   NADP+ + L-Serine <=> 2-Aminomalonate semialdehyde + H+ + NADPH  (cytosol)
   Genes: KR76_RS22110 [WP_038681394_1]

3. Phosphoglycerate dehydrogenase, EC 1.1.1.95
   3-Phospho-D-glycerate + NAD+ => 3-Phosphohydroxypyruvate + H+ + NADH  (cytosol)
   Genes: serA [WP_038678465_1] or serA [WP_038680511_1]

4. Phosphoserine transaminase, EC 2.6.1.52
   3-Phosphohydroxypyruvate + L-Glutamate => 2-Oxoglutarate + O-Phospho-L-serine  (cytosol)
   Genes: serC [WP_038676976_1]

5. Phosphoserine phosphatase (L-serine), EC 3.1.3.3
   H2O + O-Phospho-L-serine => Phosphate + L-Serine  (cytosol)
   Genes: KR76_RS08910 [WP_038677816_1] or serB [WP_038678798_1] or KR76_RS03620 [WP_052138200_1]

6. Glycine hydroxymethyltransferase, reversible, EC 2.1.2.1
   L-Serine + 5,6,7,8-Tetrahydrofolate <=> Glycine + H2O + 5,10-Methylenetetrahydrofolate  (cytosol)
   Genes: KR76_RS15380 [WP_038679493_1] or glyA [WP_038679758_1]

7. Glycine C-acetyltransferase, EC 2.3.1.37
   Acetyl-CoA + Glycine <=> L-2-Amino-3-oxobutanoate + CoA  (cytosol)
   Genes: kbl [WP_038680984_1] or KR76_RS02595 [WP_052138166_1]

8. L-serine deaminase, EC 4.3.1.19
   L-Serine => Ammonium + Pyruvate  (cytosol)
   Genes: KR76_RS16315 [WP_038679761_1] or KR76_RS19890 [WP_052138902_1]

9. L-threonine dehydrogenase, EC 1.1.1.103
   NAD+ + L-Threonine => L-2-Amino-3-oxobutanoate + H+ + NADH  (cytosol)
   Genes: tdh [WP_038676412_1] or tdh [WP_038680985_1]

Genes: KR76_RS22110, KR76_RS15380, glyA, kbl, KR76_RS02595, serA, serC, KR76_RS08910, serB, KR76_RS03620, KR76_RS16315, KR76_RS19890, tdh

Subsystem: Glycine and Serine Metabolism